Pyrimidine metabolism in Halomicronema hongdechloris C2206
Subsystem of EMBL GEMs Halomicronema hongdechloris C2206, a genome-scale metabolic model of Halomicronema hongdechloris C2206. It holds 5 reactions and 4 genes.
The model file names no subsystems; reactions are grouped by the subsystem or pathway that their identifiers have in BiGG, VMH, KEGG or MetaCyc, so a group may be only a fragment of its pathway.

1. DCMP deaminase (DCMPDA), EC 3.5.4.12
   DCMP + H+ + H2O <-> DUMP + Ammonium  (cytosol)

2. Thymidylate synthase (FAD dependent) (TMDS3), EC 2.1.1.148
   DUMP + H+ + 5,10-Methylenetetrahydrofolate + NADPH -> DTMP + NADP+ + 5,6,7,8-Tetrahydrofolate  (cytosol)
   Genes: WP_080806688.1

3. DCTP deaminase (DCTPD2), EC 3.5.4.13
   CTP + H+ + H2O -> Ammonium + UTP  (cytosol)
   Genes: WP_088429012.1

4. Nucleoside-triphosphatase (UTP) (NTP7), EC 3.6.1.5
   H2O + UTP -> H+ + Phosphate + UDP  (cytosol)
   Genes: WP_080811593.1

5. Pyruvate kinase(5) (PYK5), EC 2.7.1.40
   H+ + IDP + Phosphoenolpyruvate -> ITP + Pyruvate  (cytosol)
   Genes: WP_080808627.1